Ubiquinone and other terpenoid-quinone biosynthesis in unclassified Sutterella (metagenomic species pangenome msp_1823)
Subsystem of Gut microbiome atlas model msp_1823, a genome-scale metabolic model of unclassified Sutterella (metagenomic species pangenome msp_1823). It holds 15 reactions.
The model file names no subsystems; reactions are grouped by the subsystem or pathway that their identifiers have in BiGG, VMH, KEGG or MetaCyc, so a group may be only a fragment of its pathway.

1. L-Tyrosine:2-oxoglutarate aminotransferase, EC 2.6.1.1, 2.6.1.1, 2.6.1.9, 2.6.1.5, 2.6.1.57, 2.6.1.9
   2-Oxoglutarate + L-Tyrosine <-> L-Glutamate + p-hydroxyphenylpyruvate  (cytosol)

2. 4-Hydroxyphenylpyruvate:oxygen oxidoreductase, EC 1.13.11.27
   O2 + p-hydroxyphenylpyruvate -> CO2 + Homogentisate  (cytosol)

3. 4-Hydroxybenzoyl-CoA hydrolase, EC 3.1.2.23
   H2O + 4-Hydroxybenzoyl-CoA -> CoA + H+ + 4-Hydroxybenzoate  (cytosol)

4. O-Succinylbenzoate:CoA ligase (AMP-forming), EC 6.2.1.26
   ATP + CoA + H+ + Succinylbenzoate -> PPi + AMP + Succinylbenzoyl-CoA  (cytosol)

5. rxn05024, EC 4.1.3.36
   H+ + Succinylbenzoyl-CoA -> H2O + 1,4-Dihydroxy-2-naphthoyl-CoA  (cytosol)

6. Octaprenyl-hydroxybenzoate decarboxylase, EC 4.1.1.-
   H+ + 3-Octaprenyl-4-hydroxybenzoate -> CO2 + 2-Octaprenylphenol  (cytosol)

7. 2-octaprenyl-6-hydroxyphenol methylase, EC 2.1.1.64
   S-Adenosyl-L-methionine + 2-Octaprenyl-6-hydroxyphenol -> S-Adenosyl-homocysteine + H+ + 2-Octaprenyl-6-methoxyphenol  (cytosol)

8. 3-demethylubiquinone-9 3-o-methyltransferase, EC 2.1.1.64
   S-Adenosyl-L-methionine + 2-Octaprenyl-3-methyl-5-hydroxy-6-methoxy-1,4-benzoquinone <-> S-Adenosyl-homocysteine + Ubiquinone-8  (cytosol)

9. S-adenosyl-L-methionine:3-polyprenylcatechol 1-O-methyltransferase, EC 2.1.1.-
   S-Adenosyl-L-methionine + 3-Polyprenylcatechol <-> S-Adenosyl-homocysteine + 2-Polyprenyl-6-methoxyphenol  (cytosol)

10. rxn03397, EC 2.1.1.-
   S-Adenosyl-L-methionine + 2-Octaprenyl-6-methoxy-1,4-benzoquinone -> S-Adenosyl-homocysteine + H+ + 2-Octaprenyl-3-methyl-6-methoxy-1,4-benzoquinone  (cytosol)

11. rxn04673, EC 2.5.1.-
   1-4-Dihydroxy-2-naphthoate + Phytyl diphosphate -> CO2 + PPi + H+ + Demethylphylloquinone  (cytosol)

12. rxn04674, EC 2.1.1.-
   S-Adenosyl-L-methionine + Demethylphylloquinone -> S-Adenosyl-homocysteine + H+ + Vitamin K1  (cytosol)

13. s-adenosylmethione:2-demethylmenaquinol methyltransferase, EC 2.1.1.-
   S-Adenosyl-L-methionine + H+ + 2dmmq7 -> S-Adenosyl-homocysteine + mql7  (cytosol)

14. rxn11642, EC 4.1.1.-
   CO2 + 2-Polyprenylphenol <-> H+ + 4-Hydroxy-3-polyprenylbenzoate  (cytosol)

15. 2-succinyl-5-enolpyruvyl-6-hydroxy-3-cyclohexene-1-carboxylate, EC 2.2.1.9
   2-Oxoglutarate + H+ + Isochorismate -> CO2 + 2-Succinyl-5-enolpyruvyl-6-hydroxy-3-cyclohexene-1-carboxylate  (cytosol)